Protein modification > targeting peptide maturation > mitochondrion > IMP inner mitochondrial membrane signal peptidase heterodimer > component IMP1
Glycine max, MapMan bin assignment (PLAZA 5.0)

Identifier: 18.11.2.1.1
Parent bin: Protein modification > targeting peptide maturation > mitochondrion > IMP inner mitochondrial membrane signal peptidase heterodimer

Genes assigned to this bin (5):
LOC100526949, LOC100527597, LOC100805997, LOC100807792, LOC100818627
